# Protein export - Mesoterricola silvestris
KEGG pathway msil03060
Organism: Mesoterricola silvestris (Prokaryotes > Bacteria > Acidobacteriota > Mesoterricola)
Genes are placed on KEGG's reference pathway by orthology. The organism may not use every step.
Only part of this genome's gene assignments is listed here.
Class: Genetic Information Processing > Folding, sorting and degradation

Genes
  secA (METEAL_09340): protein translocase subunit SecA [K03070; EC 7.4.2.8]
  secD (METEAL_29430): preprotein translocase subunit SecD [K03072]
  secY (METEAL_02960): preprotein translocase subunit SecY [K03076]
  METEAL_03480: hypothetical protein [K03100; EC 3.4.21.89]
  METEAL_28440: hypothetical protein [K03100; EC 3.4.21.89]
  lspA (METEAL_17520): lipoprotein signal peptidase [K03101; EC 3.4.23.36]
  ffh (METEAL_30440): signal recognition particle protein [K03106; EC 3.6.5.4]
  ftsY (METEAL_42060): fused signal recognition particle receptor [K03110]
  tatA (METEAL_22150): Sec-independent protein translocase protein TatA [K03116]
  tatC_1 (METEAL_17450): sec-independent protein translocase protein TatC [K03118]
  tatC_2 (METEAL_22160): sec-independent protein translocase protein TatC [K03118]
